Lipoprotein biosynthesis (signal peptide cleavage) in Agromyces fucosus

Class: Protein modification. Proteins placed by automatic annotation (unreviewed entries).

Other members. Genes: lspA (ESP57_12665, A0A4Q2JKL1), lspA (ESP57_00585, A0A4Q2JQ04)
